Organism: Arabidopsis thaliana
Source: MapMan bin assignment (MapMan store resource 532)

Genes assigned to this bin (3):
- ACBP1 (acyl-CoA binding protein 1)
- ACBP2 (acyl-CoA binding protein 2)
- ACBP3 (acyl-CoA-binding domain 3)

MapMan bin: Lipid metabolism > lipid trafficking > acyl-CoA-binding protein activities > acyl-CoA-binding protein (ACBP1/2/3)
Identifier: 5.7.1.1
Parent bin: Lipid metabolism > lipid trafficking > acyl-CoA-binding protein activities
